Fatty acid beta-oxidation in Leifsonia aquatica

Class: Lipid metabolism. Proteins placed by automatic annotation (unreviewed entries).

Member: 3-hydroxyacyl-CoA dehydrogenase (EC 1.1.1.35). Genes: FHX33_001416 (A0A7W4YJI7)
  a (3S)-3-hydroxyacyl-CoA + NAD(+) = a 3-oxoacyl-CoA + NADH + H(+) [RHEA:22432]
